A KEGG organism pathway
Organism: Azospirillum humicireducens (Prokaryotes > Bacteria > Alphaproteobacteria > Azospirillum)
Derived from the reference map by orthology, which does not show that the pathway is active here.

Reactions
- 3,4-Dihydroxybenzoate => 3-Carboxy-cis,cis-muconate. 3,4-Dihydroxybenzoate + Oxygen <=> 3-Carboxy-cis,cis-muconate (R01631, EC 1.13.11.3). Catalysed by protocatechuate 3,4-dioxygenase, alpha subunit: pcaG (A6A40_25685); protocatechuate 3,4-dioxygenase, beta subunit: pcaH (A6A40_25680).
- Fluorene => Fluoren-9-ol. Fluorene + Oxygen + NADH + H+ <=> Fluoren-9-ol + NAD+ + H2O (R05422, EC 1.14.12.12, 1.14.12.-). Catalysed by naphthalene 1,2-dioxygenase ferredoxin component: A6A40_17430.
- Fluorene => (+)-(3S,4R)-cis-3,4-Dihydroxy-3,4-dihydrofluorene. Fluorene + Oxygen + NADH + H+ <=> (+)-(3S,4R)-cis-3,4-Dihydroxy-3,4-dihydrofluorene + NAD+ (R05423, EC 1.14.12.12). Catalysed by naphthalene 1,2-dioxygenase ferredoxin component: A6A40_17430.
- Anthracene => Anthracene-cis-1,2-dihydrodiol. Anthracene + Oxygen + NADH + H+ <=> Anthracene-cis-1,2-dihydrodiol + NAD+ (R07704, EC 1.14.12.12). Catalysed by naphthalene 1,2-dioxygenase ferredoxin component: A6A40_17430.
- Benzo[a]pyrene => Benzo[a]pyrene-cis-9,10-dihydrodiol. Benzo[a]pyrene + Oxygen + NADH + H+ <=> Benzo[a]pyrene-cis-9,10-dihydrodiol + NAD+ (R09159, EC 1.14.12.12). Catalysed by naphthalene 1,2-dioxygenase ferredoxin component: A6A40_17430.

Compounds on the reference map, across all species
Catechol; 3,4-Dihydroxybenzoate; 3-Hydroxybenzoate; Salicylate; 3-Carboxy-cis,cis-muconate; 3-(2-Hydroxyphenyl)propanoate; Indanone; Phthalate; Dihydrocoumarin; Naphthalene-1,2-diol; 2-Carboxybenzaldehyde; Phenanthrene-3,4-diol; 1-Hydroxy-2-naphthoate; 3,4-Dihydroxyphthalate; 4,5-Dihydroxyphthalate; (+)-cis-3,4-Dihydrophenanthrene-3,4-diol; 4-Carboxy-2-hydroxymuconate semialdehyde; cis-4,5-Dihydroxycyclohexa-1(6),2-diene-1,2-dicarboxylate; (3S,4R)-3,4-Dihydroxycyclohexa-1,5-diene-1,4-dicarboxylate; Terephthalate; 4-Hydroxyphthalate; Fluoren-9-ol; Fluoren-9-one; Benzo[a]pyrene; Fluorene; 3,4-Dihydroxyfluorene; 2-Hydroxy-4-(1-oxo-1,3-dihydro-2H-inden-2-ylidene)-but-2-enoic acid; 2-Formyl-1-indanone; 3-Hydroxy-1-indanone; (+)-(3S,4R)-cis-3,4-Dihydroxy-3,4-dihydrofluorene; 3,4-Dihydroxy-3,4-dihydro-9-fluorenone; 4-Hydroxy-9-fluorenone; 1,2-Dihydroxyfluorene; 2-Hydroxy-4-(2-oxo-1,3-dihydro-2H-inden-1-ylidene)but-2-enoic acid; 1-Formyl-2-indanone; 2-Indanone; 3-Isochromanone; Phenanthrene; 2-Hydroxy-2H-benzo[h]chromene-2-carboxylate; cis-4-(1'-Hydroxynaphth-2'-yl)-2-oxobut-3-enoate; 1-Hydroxy-2-naphthaldehyde; trans-9(S),10(S)-Dihydrodiolphenanthrene; Phenanthrene-9,10-oxide; 9-Hydroxyphenanthrene; Phenanthrene-1,2-oxide; 1-Phenanthrol; 1-Methoxyphenanthrene; Anthracene; Pyrene; 1-Hydroxypyrene; (3Z)-4-(2-Carboxyphenyl)-2-oxobut-3-enoate; Anthracene-cis-1,2-dihydrodiol; 1,2-Anthracenediol; Anthracene-9,10-dihydrodiol; 9,10-Dihydroxyanthracene; Anthraquinone; 1-Methoxy-2-hydroxyanthracene; 3-(2-Carboxyvinyl)naphthalene-2-carboxylic acid; 4-(3-Hydroxy-2-naphthyl)-2-oxobut-3-enoic acid; 6,7-Benzocoumarin; 3-Hydroxy-2-naphthoate; 2,3-Dihydroxynaphthalene; 3-[6-(Carboxymethylene)cyclohexa-2,4-dien-1-ylidene]-2-oxopropanate; 1,2-Dihydrophthalic acid; 1-Hydro-1,1a-dihydroxy-9-fluorenone; 2,3-Dihydroxy-2'-carboxybiphenyl; 2-Hydroxy-6-oxo-6-(2-carboxyphenyl)-hexa-2,4-dienoate; cis-4,5-Dihydroxy-4,5-dihydropyrene; 4,5-Dihydroxypyrene; Pyrene-4,5-dione; Phenanthrene-4,5-dicarboxylate; Phenanthrene-4-carboxylate; Pyrene-4,5-oxide; trans-4,5-Dihydroxy-4,5-dihydropyrene; cis-3,4-Phenanthrenedihydrodiol-4-carboxylate; Pyrene-1,6-dione; Pyrene-1,8-dione; 1-Methoxypyrene; 1,6-Dimethoxypyrene; 1-Hydroxy-6-methoxypyrene; 1-Methoxypyrene-6,7-oxide; 1,6-Dihydroxypyrene; 1,8-Dihydroxypyrene; 1-Hydroxypyrene-6,7-oxide; 1-Hydroxypyrene-7,8-oxide; Pyrene-1,2-oxide; 1-Pyrenylsulfate; Benzo[a]pyrene-cis-4,5-dihydrodiol; cis-4-(7-Hydroxtpyren-8-yl)-2-oxobut-3-enoate; cis-4-(8-Hydroxypyren-7-yl)-2-oxobut-3-enoate; 7,8-Dihydropyrene-8-carboxylate; 7,8-Dihydropyrene-7-carboxylate; Benzo[a]pyrene-cis-7,8-dihydrodiol; Benzo[a]pyrene-cis-9,10-dihydrodiol; 4,5-Chrysenedicarboxylate; 9,10-Dihydroxybenzo[a]pyrene; 4,5-Dihydroxybenzo[a]pyrene; 11,12-Dihydroxybenzo[a]pyrene; 10-Oxabenzo[def]chrysen-9-one; 5-Chrysenecarboxylate; 4-Chrysenecarboxylate; Benzo[a]pyrene-cis-11,12-dihydrodiol; Benzo[a]pyrene-trans-11,12-dihydrodiol; Benzo[a]pyrene-11,12-epoxide; Phthalate 3,4-cis-dihydrodiol; 4-(2-Hydroxyethoxycarbonyl)benzoate; Poly(ethylene terephthalate)

Name of this pathway: Polycyclic aromatic hydrocarbon degradation - Azospirillum humicireducens
KEGG pathway ahu00624
Class: Metabolism > Xenobiotics biodegradation and metabolism

Related pathways
- Benzoate degradation; Naphthalene degradation
